Organism: Zostera marina
Source: MapMan bin assignment (PLAZA 5.0)

Genes assigned to this bin (1):
- Zosma06g29890

MapMan bin: RNA processing > RNA 5'-end capping > mRNA capping enzyme
Identifier: 16.1.1
Parent bin: RNA processing > RNA 5'-end capping
